Nitrogen metabolism - Lodderomyces elongisporus
KEGG pathway lel00910
Organism: Lodderomyces elongisporus (Eukaryotes > Fungi > Ascomycetes > Pichiomycetes)
The steps and any description are KEGG's general ones. This genome's genes are matched to them by orthology.
Class: Metabolism > Energy metabolism

[Reactions]
Ammonia => L-Glutamine. ATP + L-Glutamate + Ammonia <=> ADP + Orthophosphate + L-Glutamine (R00253, EC 6.3.1.2). Catalysed by glutamine synthetase: GLN1 (PVL30_002954).
L-Glutamate <=> Ammonia. L-Glutamate + NAD+ + H2O <=> 2-Oxoglutarate + Ammonia + NADH + H+ (R00243, EC 1.4.1.2). Catalysed by glutamate dehydrogenase: GDH2 (PVL30_001904).
L-Glutamate <=> Ammonia. L-Glutamate + NADP+ + H2O <=> 2-Oxoglutarate + Ammonia + NADPH + H+ (R00248, EC 1.4.1.4). Catalysed by glutamate dehydrogenase (NADP+): GDH3 (PVL30_004310).
L-Glutamine => L-Glutamate. 2 L-Glutamate + NAD+ <=> L-Glutamine + 2-Oxoglutarate + NADH + H+ (R00093, EC 1.4.1.14). Catalysed by glutamate synthase (NADH): GLT1 (PVL30_000542).
CO2 => HCO3-. HCO3- + H+ <=> CO2 + H2O (R10092, EC 4.2.1.1). Catalysed by carbonic anhydrase: PVL30_002059.
2-Nitropropane => Nitrite. Ethylnitronate + Oxygen + Reduced FMN <=> Acetaldehyde + Nitrite + FMN + H2O (R00025, EC 1.13.12.16). Catalysed by nitronate monooxygenase: PVL30_005262.
Formamide => Ammonia + Formate. Formamide + H2O <=> Formate + Ammonia (R00524, EC 3.5.1.49). Catalysed by formamidase: PVL30_003579.
